Transport, extracellular in Streptacidiphilus albus JL83
Subsystem of EMBL GEMs Streptacidiphilus albus JL83, a genome-scale metabolic model of Streptacidiphilus albus JL83. It holds 38 reactions and 27 genes.
The model file names no subsystems; reactions are grouped by the subsystem or pathway that their identifiers have in BiGG, VMH, KEGG or MetaCyc, so a group may be only a fragment of its pathway.

1. Acetaldehyde reversible transport (ACALDt)
   Acetaldehyde [extracellular space] ⇌ Acetaldehyde [cytosol]
   Genes: none (spontaneous)

2. D arabinose reversible transport (ARAB_Dt)
   D Arabinose [extracellular space] ⇌ D Arabinose [cytosol]

3. L arganine reversible transport via proton symport (ARGt2r)
   L-Arginine [extracellular space] + H+ [extracellular space] → L-Arginine [cytosol] + H+ [cytosol]
   Genes: WP_034087800.1 or (WP_034087801.1 and WP_081983181.1)

4. ARGtiDF (ARGt5r)
   L-Arginine [extracellular space] ⇌ L-Arginine [cytosol]
   Genes: WP_063771606.1

5. Butyrate transport via proton symport, reversible (BUTt2r)
   Butyrate (n-C4:0) [extracellular space] + H+ [extracellular space] ⇌ Butyrate (n-C4:0) [cytosol] + H+ [cytosol]

6. Benzoate transport (diffusion) (BZt)
   Benzoate [extracellular space] ⇌ Benzoate [cytosol]
   Genes: none (spontaneous)

7. Choline transport via proton symport (CHLt2)
   Choline [extracellular space] + H+ [extracellular space] ⇌ Choline [cytosol] + H+ [cytosol]
   Genes: WP_081982121.1

8. CO2 transporter via diffusion (CO2t)
   CO2 [extracellular space] ⇌ CO2 [cytosol]
   Genes: none (spontaneous)

9. Cytidine transport in via sodium symport (CYTDt4)
   Cytidine [extracellular space] + Sodium [extracellular space] → Cytidine [cytosol] + Sodium [cytosol]

10. Deoxyadenosine transport in via proton symport (DADNt2)
   Deoxyadenosine [extracellular space] + H+ [extracellular space] → Deoxyadenosine [cytosol] + H+ [cytosol]
   Genes: WP_034087434.1

11. Deoxyribose transport via ABC system (DRIBabc)
   ATP [cytosol] + H2O [cytosol] + Deoxyribose [extracellular space] → ADP [cytosol] + H+ [cytosol] + Phosphate [cytosol] + Deoxyribose [cytosol]
   Genes: WP_034086907.1 and WP_042437181.1 and WP_042440090.1 and WP_081983469.1

12. Ethanolamine transport via diffusion  extracellular (ETHAt)
   Ethanolamine [extracellular space] ⇌ Ethanolamine [cytosol]

13. D-glucose transport in via proton symport (GLCt2)
   D-Glucose [extracellular space] + H+ [extracellular space] → D-Glucose [cytosol] + H+ [cytosol]
   Genes: WP_034089960.1

14. Glyceraldehyde facilitated diffusion (GLYALDt)
   D-Glyceraldehyde [extracellular space] ⇌ D-Glyceraldehyde [cytosol]
   Genes: WP_034087247.1 or WP_042439621.1

15. Glycerol transport via channel (GLYCt)
   Glycerol [cytosol] ⇌ Glycerol [extracellular space]
   Genes: WP_034087247.1 or WP_042439621.1

16. Glycine reversible transport via proton symport (GLYt2r)
   Glycine [extracellular space] + H+ [extracellular space] ⇌ Glycine [cytosol] + H+ [cytosol]
   Genes: WP_063771606.1

17. Guanosine transport in via proton symport (GSNt2)
   Guanosine [extracellular space] + H+ [extracellular space] → Guanosine [cytosol] + H+ [cytosol]
   Genes: WP_034087434.1

18. Guanine reversible transport via proton symport (GUAt2r)
   Guanine [extracellular space] + H+ [extracellular space] → Guanine [cytosol] + H+ [cytosol]
   Genes: WP_042440250.1

19. H2O transport via diffusion (H2Ot)
   H2O [extracellular space] ⇌ H2O [cytosol]
   Genes: WP_034092036.1 or WP_042440714.1 (can also be spontaneous)

20. H2St
   Hydrogen sulfide [extracellular space] ⇌ Hydrogen sulfide [cytosol]
   Genes: none (spontaneous)

21. Hypoxanthine reversible transport via proton symport (HXANt2r)
   H+ [extracellular space] + Hypoxanthine [extracellular space] → H+ [cytosol] + Hypoxanthine [cytosol]
   Genes: WP_042440250.1

22. Lactose transport via proton symport (LCTSt)
   H+ [extracellular space] + Lactose [extracellular space] ⇌ H+ [cytosol] + Lactose [cytosol]

23. LYStiDF (LYSt5r)
   L-Lysine [extracellular space] ⇌ L-Lysine [cytosol]
   Genes: WP_063771606.1

24. Maltotetraose transport via ABC system (MALTTTRabc), EC 3.6.3
   ATP [cytosol] + H2O [cytosol] + Maltotetraose [extracellular space] → ADP [cytosol] + H+ [cytosol] + Maltotetraose [cytosol] + Phosphate [cytosol]
   Genes: WP_034087673.1 and WP_034092600.1 and WP_081982417.1

25. D mannose transport in via proton symport (MANt2)
   H+ [extracellular space] + D-Mannose [extracellular space] → H+ [cytosol] + D-Mannose [cytosol]
   Genes: WP_034087199.1

26. Methanol diffusion (MEOHt2)
   Methanol [extracellular space] ⇌ Methanol [cytosol]

27. Sodium proton antiporter  HNA is 11 (NAt3_1)
   Sodium [cytosol] + H+ [extracellular space] → H+ [cytosol] + Sodium [extracellular space]
   Genes: WP_042437307.1 or WP_042437523.1

28. Ammonia reversible transport (NH4t)
   Ammonium [extracellular space] ⇌ Ammonium [cytosol]
   Genes: WP_034090125.1 or WP_063771491.1 (can also be spontaneous)

29. NO transport (diffusion) (NOt)
   Nitric oxide [extracellular space] ⇌ Nitric oxide [cytosol]

30. O2 transport  diffusion (O2t)
   O2 [extracellular space] ⇌ O2 [cytosol]
   Genes: none (spontaneous)

31. Pantothenate reversible transport via proton symport (PNTOt2)
   H+ [extracellular space] + (R)-Pantothenate [extracellular space] ⇌ H+ [cytosol] + (R)-Pantothenate [cytosol]
   Genes: WP_034090281.1

32. L proline reversible transport via proton symport (PROt2r)
   H+ [extracellular space] + L-Proline [extracellular space] ⇌ H+ [cytosol] + L-Proline [cytosol]
   Genes: WP_034090671.1

33. Pyridoxine transport via diffusion (PYDXNtr)
   Pyridoxine [extracellular space] ⇌ Pyridoxine [cytosol]

34. Spermidine transport out via proton antiport (SPMDt3)
   Spermidine [cytosol] + H+ [extracellular space] → H+ [cytosol] + Spermidine [extracellular space]
   Genes: WP_081982253.1

35. Urea transport via facilitate diffusion (UREAt)
   Urea [extracellular space] ⇌ Urea [cytosol]
   Genes: WP_034087247.1 or WP_042439621.1

36. Xanthosine transport in via proton symport (XTSNt2)
   H+ [extracellular space] + Xanthosine [extracellular space] ⇌ H+ [cytosol] + Xanthosine [cytosol]
   Genes: WP_034087434.1

37. Ornithine transport via diffusion (ORNt)
   Ornithine [extracellular space] ⇌ Ornithine [cytosol]
   Genes: WP_063771606.1

38. Putrescine/ornithine antiporter (PTRCORNt7)
   Ornithine [cytosol] + Putrescine [extracellular space] ⇌ Putrescine [cytosol] + Ornithine [extracellular space]
   Genes: WP_034087800.1